L-cysteine degradation II

Organism: Drosophila melanogaster
Source: FlyCyc (gene list; steps from MetaCyc) (computationally predicted pathway/genome database)

Identifier: LCYSDEG-PWY
Synonyms: L-cysteine catabolism; L-cysteine degradation
Pathway class: L-cysteine Degradation
Expected taxonomic range: Bacteria; Eukaryota
Key reactions: cysteine synthase A
References: PMID 12883870, 16000837, 704923, 14907623, 7049234, 13271322, 9572924, 14171448, 1428472, 16820466

Summary (from the reference record of this pathway):
General Background

This route of L-cysteine degradation is shared among bacteria and eukaryotes. Additional mammalian pathways are shown in L-cysteine degradation I and L-cysteine degradation III.

About this pathway

In Escherichia coli, L-cysteine degradation is carried out by L-cysteine desulfhydrase activity (CD) [PMID 9572924]. CD is known to catalyze the degradation of L-cysteine to pyruvate, ammonia, and hydrogen sulfide [PMID 14907623, 13271322, 12883870, 16000837]. In Escherichia coli, cystathionine-β-lyase (MetC), primarily catalyzes the conversion of L-cystathionine to L-homocysteine, pyruvate, and ammonia [PMID 7049234] while tryptophanase (TnaA) mainly degrades L-tryptophan to indole, pyruvate, and ammonia [PMID 14171448]. Both of them have been shown to exhibit CD activity in vitro and in vivo [PMID 704923, 1428472, 12883870].

It was recently found that in addition to tryptophanase (TnaA) and cystathionine-β-lyase (MetC), three additional proteins exhibit the PLP-dependent-L-cysteine desulfhydrase (CD) activity. These are OAS sulfhydrylase A (CysK), OAS sulfhydrylase B (CysM), and the MalY protein. CysK primarily catalyzes the synthesis of L-cysteine from O-acetyl-L-serine and hydrogen sulfide along the L-cysteine biosynthetic pathway ( L-cysteine biosynthesis I). CysM is considered to be an isomer of CysK with unidentified function. MalY protein has activity of the carbon-sulfur bond cleavage (β C-S lyase) of L-cystathionine. The gene disruption for each protein significantly decreases the CD activity and is effective for overproduction of L-cysteine. The decrease in CD activity for all these genes disruption is reversed in the presence of L-cysteine except for the tnaA gene disruption. This result suggests that TnaA is a key enzyme in L-cysteine degradation in Escherichia coli. Disruption of all the tnaA, metC, cysK, cysM and malY genes together also show much higher CD activity in the presence of L-cysteine than in its absence [PMID 16000837, 16820466]. Unidentified proteins with CD activity are found, which may be induced by L-cysteine.

Amino acids, L-tryptophan, L-glutamate, and L-alanine inhibit the CD activity in Escherichia coli. L-alanine, which is most similar to L-cysteine in configuration, shows the greatest amount of inhibition. Tris-(hydroxymethyl)aminomethane ( tris), an effective carbonyl agent also caused significant inhibition to the CD activity [PMID 13271322].

Reaction steps:
1. L-cysteine => 2-aminoprop-2-enoate + hydrogen sulfide (RXN-15129)
2. 2-aminoprop-2-enoate => 2-iminopropanoate (RXN-15124; spontaneous)
3. 2-iminopropanoate + H2O => pyruvate + ammonium (EC 3.5.99.10; RXN-15127; spontaneous)
